Inositol phosphate metabolism - Paenibacillus graminis
KEGG pathway pgm00562
Organism: Paenibacillus graminis (Prokaryotes > Bacteria > Bacilli > Paenibacillus)
Projected from a reference pathway through KEGG orthologs, so not all of it need apply to this organism.
Class: Metabolism > Carbohydrate metabolism

Reactions:
1D-myo-Inositol 3-phosphate => myo-Inositol. 1D-myo-Inositol 3-phosphate + H2O <=> myo-Inositol + Orthophosphate (R01187, EC 3.1.3.25). Catalysed by myo-inositol-1(or 4)-monophosphatase: PGRAT_03510.
Inositol 1-phosphate => myo-Inositol. Inositol 1-phosphate + H2O <=> myo-Inositol + Orthophosphate (R01185, EC 3.1.3.25). Catalysed by myo-inositol-1(or 4)-monophosphatase: PGRAT_03510.
myo-Inositol <=> 2,4,6/3,5-Pentahydroxycyclohexanone. myo-Inositol + NAD+ <=> 2,4,6/3,5-Pentahydroxycyclohexanone + NADH + H+ (R01183, EC 1.1.1.18). Catalysed by myo-inositol 2-dehydrogenase / D-chiro-inositol 1-dehydrogenase: PGRAT_30595.
3-Oxopropanoate => Acetyl-CoA. 3-Oxopropanoate + CoA + NAD+ <=> Acetyl-CoA + CO2 + NADH + H+ (R00705, EC 1.2.1.18, 1.2.1.27). Catalysed by malonate-semialdehyde dehydrogenase (acetylating) / methylmalonate-semialdehyde dehydrogenase: PGRAT_30735.
3-Oxopropanoate => Acetyl-CoA. 3-Oxopropanoate + CoA + NADP+ <=> Acetyl-CoA + CO2 + NADPH + H+ (R00706, EC 1.2.1.18). Catalysed by malonate-semialdehyde dehydrogenase (acetylating) / methylmalonate-semialdehyde dehydrogenase: PGRAT_30735.
Glycerone phosphate => D-Glyceraldehyde 3-phosphate. D-Glyceraldehyde 3-phosphate <=> Glycerone phosphate (R01015, EC 5.3.1.1). Catalysed by triosephosphate isomerase (TIM): tpiA (PGRAT_00910).
myo-Inositol 4-phosphate => myo-Inositol. myo-Inositol 4-phosphate + H2O <=> myo-Inositol + Orthophosphate (R01186, EC 3.1.3.25). Catalysed by myo-inositol-1(or 4)-monophosphatase: PGRAT_03510.
Phytic acid => D-myo-Inositol 1,2,4,5,6-pentakisphosphate. Phytic acid + H2O <=> D-myo-Inositol 1,2,4,5,6-pentakisphosphate + Orthophosphate (R03371, EC 3.1.3.8). Catalysed by 3-phytase: PGRAT_31960.
1D-chiro-Inositol <=> 1-Keto-D-chiro-inositol. 1D-chiro-Inositol + NAD+ <=> 1-Keto-D-chiro-inositol + NADH + H+ (R09951, EC 1.1.1.369). Catalysed by myo-inositol 2-dehydrogenase / D-chiro-inositol 1-dehydrogenase: PGRAT_30595.
scyllo-Inositol <=> 2,4,6/3,5-Pentahydroxycyclohexanone. scyllo-Inositol + NADP+ <=> 2,4,6/3,5-Pentahydroxycyclohexanone + NADPH + H+ (R09954, EC 1.1.1.-). Catalysed by scyllo-inositol 2-dehydrogenase (NADP+): PGRAT_04975.
